Fatty acid synthesis in Clostridium cadaveris AGR2141
Subsystem of AGORA2 Clostridium cadaveris AGR2141, a genome-scale metabolic model of Clostridium cadaveris AGR2141, version 2.01. It holds 109 reactions and 21 genes.

1. 3-oxoacyl-[acyl-carrier-protein] synthase (n-C10:0), EC 2.3.1.41
   H+ + Malonyl-[acyl-carrier protein] + Octanoyl-ACP (n-C8:0ACP) → 3-Oxodecanoyl-[acyl-carrier protein] + acyl carrier protein + CO2  (cytosol)
   Genes: g.208696.CDS.969 and g.208696.CDS.1046
   MetaNetX MNXR81380

2. 3-oxoacyl-[acyl-carrier-protein] reductase (n-C10:0), EC 1.1.1.100
   3-Oxodecanoyl-[acyl-carrier protein] + H+ + NADPH ⇌ (R)-3-Hydroxydecanoyl-[acyl-carrier protein] + NADP+  (cytosol)
   Genes: g.208696.CDS.1970 or g.208696.CDS.1645 or g.208696.CDS.632 or g.208696.CDS.2857 or g.208696.CDS.149 or g.208696.CDS.1331 or g.208696.CDS.2382 or g.208696.CDS.195 or g.208696.CDS.114 or g.208696.CDS.2853
   MetaNetX MNXR68183

3. 3-hydroxyacyl-[acyl-carrier-protein] dehydratase (n-C10:0), EC 4.2.1.59
   (R)-3-Hydroxydecanoyl-[acyl-carrier protein] → H2O + trans-Dec-2-enoyl-[acyl-carrier protein]  (cytosol)
   Genes: g.208696.CDS.1679
   MetaNetX MNXR68167

4. 10-methyl-undecanoyl-ACPmalonyl-[acyl-carrier-protein] C-acyltransferase (decarboxylating), EC 2.3.1.41
   10-methyl-undecanoyl-ACP + H+ + Malonyl-[acyl-carrier protein] → 12-methyl-3-oxo-tridecanoyl-ACP + acyl carrier protein + CO2  (cytosol)
   Genes: g.208696.CDS.1046 and g.208696.CDS.969
   MetaNetX MNXR47572

5. 12-methyl-3-oxo-tridecanoyl-ACPNADP+ oxidoreductase, EC 1.1.1.100
   12-methyl-3-oxo-tridecanoyl-ACP + H+ + NADPH ⇌ 12-methyl-3-hydroxy-tridecanoyl-ACP + NADP+  (cytosol)
   Genes: g.208696.CDS.114 or g.208696.CDS.195 or g.208696.CDS.2853 or g.208696.CDS.1645 or g.208696.CDS.1970 or g.208696.CDS.632 or g.208696.CDS.2857 or g.208696.CDS.149 or g.208696.CDS.1331 or g.208696.CDS.2382
   MetaNetX MNXR27700

6. 12-methyl-3-hydroxy-tridecanoyl-ACP hydro-lyase, EC 4.2.1.59
   12-methyl-3-hydroxy-tridecanoyl-ACP → 12-methyl-trans-tridec-2-enoyl-ACP + H2O  (cytosol)
   Genes: g.208696.CDS.1679
   MetaNetX MNXR27701

7. 3-oxoacyl-[acyl-carrier-protein] synthase (n-C12:0), EC 2.3.1.41
   Decanoyl-ACP (n-C10:0ACP) + H+ + Malonyl-[acyl-carrier protein] → 3-Oxododecanoyl-[acyl-carrier protein] + acyl carrier protein + CO2  (cytosol)
   Genes: g.208696.CDS.1046 and g.208696.CDS.969
   MetaNetX MNXR81381

8. 3-oxoacyl-[acyl-carrier-protein] reductase (n-C12:0), EC 1.1.1.100
   3-Oxododecanoyl-[acyl-carrier protein] + H+ + NADPH ⇌ (R)-3-Hydroxydodecanoyl-[acyl-carrier protein] + NADP+  (cytosol)
   Genes: g.208696.CDS.632 or g.208696.CDS.1645 or g.208696.CDS.1970 or g.208696.CDS.1331 or g.208696.CDS.2382 or g.208696.CDS.149 or g.208696.CDS.2857 or g.208696.CDS.195 or g.208696.CDS.114 or g.208696.CDS.2853
   MetaNetX MNXR68184

9. 3-hydroxyacyl-[acyl-carrier-protein] dehydratase (n-C12:0), EC 4.2.1.59
   (R)-3-Hydroxydodecanoyl-[acyl-carrier protein] → H2O + trans-Dodec-2-enoyl-[acyl-carrier protein]  (cytosol)
   Genes: g.208696.CDS.1679
   MetaNetX MNXR68168

10. 3-oxoacyl-[acyl-carrier-protein] synthase (n-C12:1), EC 2.3.1.41
   cis-dec-3-enoyl-[acyl-carrier protein] (n-C10:1) + H+ + Malonyl-[acyl-carrier protein] → 3-oxo-cis-dodec-5-enoyl-[acyl-carrier protein] + acyl carrier protein + CO2  (cytosol)

11. 12-methyl-tridecanoyl-ACPmalonyl-[acyl-carrier-protein] C-acyltransferase (decarboxylating), EC 2.3.1.41
   12-methyl-tridecanoyl-ACP + H+ + Malonyl-[acyl-carrier protein] → 14-methyl-3-oxo-pentadecanoyl-ACP + acyl carrier protein + CO2  (cytosol)
   Genes: g.208696.CDS.969 and g.208696.CDS.1046
   MetaNetX MNXR47573

12. 14-methyl-3-oxo-pentadecanoyl-ACPNADP+ oxidoreductase, EC 1.1.1.100
   14-methyl-3-oxo-pentadecanoyl-ACP + H+ + NADPH ⇌ 14-methyl-3-hydroxy-pentadecanoyl-ACP + NADP+  (cytosol)
   Genes: g.208696.CDS.632 or g.208696.CDS.1645 or g.208696.CDS.1970 or g.208696.CDS.2382 or g.208696.CDS.1331 or g.208696.CDS.149 or g.208696.CDS.2857 or g.208696.CDS.114 or g.208696.CDS.195 or g.208696.CDS.2853
   MetaNetX MNXR27704

13. 14-methyl-3-hydroxy-pentadecanoyl-ACP hydro-lyase, EC 4.2.1.59
   14-methyl-3-hydroxy-pentadecanoyl-ACP → 14-methyl-trans-pentadec-2-enoyl-ACP + H2O  (cytosol)
   Genes: g.208696.CDS.1679
   MetaNetX MNXR27705

14. 3-oxoacyl-[acyl-carrier-protein] synthase (n-C14:0), EC 2.3.1.41
   Dodecanoyl-ACP (n-C12:0ACP) + H+ + Malonyl-[acyl-carrier protein] → 3-Oxotetradecanoyl-[acyl-carrier protein] + acyl carrier protein + CO2  (cytosol)
   Genes: g.208696.CDS.969 and g.208696.CDS.1046
   MetaNetX MNXR81382

15. 3-oxoacyl-[acyl-carrier-protein] reductase (n-C14:0), EC 1.1.1.100
   3-Oxotetradecanoyl-[acyl-carrier protein] + H+ + NADPH ⇌ (R)-3-Hydroxytetradecanoyl-[acyl-carrier protein] + NADP+  (cytosol)
   Genes: g.208696.CDS.2853 or g.208696.CDS.114 or g.208696.CDS.195 or g.208696.CDS.2857 or g.208696.CDS.149 or g.208696.CDS.2382 or g.208696.CDS.1331 or g.208696.CDS.1970 or g.208696.CDS.1645 or g.208696.CDS.632
   MetaNetX MNXR68185

16. 3-hydroxyacyl-[acyl-carrier-protein] dehydratase (n-C14:0), EC 4.2.1.59
   (R)-3-Hydroxytetradecanoyl-[acyl-carrier protein] → H2O + trans-Tetradec-2-enoyl-[acyl-carrier protein]  (cytosol)
   Genes: g.208696.CDS.1679
   MetaNetX MNXR68170

17. 3-oxoacyl-[acyl-carrier-protein] synthase (n-C16:0), EC 2.3.1.41
   H+ + Malonyl-[acyl-carrier protein] + Myristoyl-ACP (n-C14:0ACP) → 3-Oxohexadecanoyl-[acyl-carrier protein] + acyl carrier protein + CO2  (cytosol)
   Genes: g.208696.CDS.969 and g.208696.CDS.1046
   MetaNetX MNXR81383

18. 3-oxoacyl-[acyl-carrier-protein] reductase (n-C16:0), EC 1.1.1.100
   3-Oxohexadecanoyl-[acyl-carrier protein] + H+ + NADPH ⇌ R-3-hydroxypalmitoyl-[acyl-carrier protein] + NADP+  (cytosol)
   Genes: g.208696.CDS.2853 or g.208696.CDS.195 or g.208696.CDS.114 or g.208696.CDS.149 or g.208696.CDS.2857 or g.208696.CDS.2382 or g.208696.CDS.1331 or g.208696.CDS.1645 or g.208696.CDS.1970 or g.208696.CDS.632
   MetaNetX MNXR68186

19. 3-hydroxyacyl-[acyl-carrier-protein] dehydratase (n-C16:0), EC 4.2.1.59
   R-3-hydroxypalmitoyl-[acyl-carrier protein] → H2O + trans-Hexadec-2-enoyl-[acyl-carrier protein]  (cytosol)
   Genes: g.208696.CDS.1679
   MetaNetX MNXR68172

20. 3-oxoacyl-[acyl-carrier-protein] synthase (n-C16:1), EC 2.3.1.41
   H+ + Malonyl-[acyl-carrier protein] + cis-tetradec-7-enoyl-[acyl-carrier protein] (n-C14:1) → 3-oxo-cis-palm-9-eoyl-[acyl-carrier protein] + acyl carrier protein + CO2  (cytosol)

21. 3-oxoacyl-[acyl-carrier-protein] synthase (n-C18:0), EC 2.3.1.41
   H+ + Malonyl-[acyl-carrier protein] + Palmitoyl-ACP (n-C16:0ACP) → 3-Oxooctadecanoyl-[acyl-carrier protein] + acyl carrier protein + CO2  (cytosol)
   Genes: g.208696.CDS.969 and g.208696.CDS.1046
   MetaNetX MNXR79893

22. 3-oxoacyl-[acyl-carrier-protein] reductase (n-C18:0), EC 1.1.1.100
   3-Oxooctadecanoyl-[acyl-carrier protein] + H+ + NADPH ⇌ (R)-3-Hydroxyoctadecanoyl-[acyl-carrier protein] + NADP+  (cytosol)
   Genes: g.208696.CDS.149 or g.208696.CDS.2857 or g.208696.CDS.2382 or g.208696.CDS.1331 or g.208696.CDS.1645 or g.208696.CDS.1970 or g.208696.CDS.632 or g.208696.CDS.2853 or g.208696.CDS.195 or g.208696.CDS.114
   MetaNetX MNXR27735

23. 3-hydroxyacyl-[acyl-carrier-protein] dehydratase (n-C18:0), EC 4.2.1.59
   (R)-3-Hydroxyoctadecanoyl-[acyl-carrier protein] → H2O + trans-octadec-2-enoyl-[acyl-carrier protein]  (cytosol)
   Genes: g.208696.CDS.1679
   MetaNetX MNXR27736

24. 3-oxoacyl-[acyl-carrier-protein] synthase (n-C18:1), EC 2.3.1.41
   H+ + cis-hexadec-9-enoyl-[acyl-carrier protein] (n-C16:1) + Malonyl-[acyl-carrier protein] → 3-oxo-cis-vacc-11-enoyl-[acyl-carrier protein] + acyl carrier protein + CO2  (cytosol)

25. 2-methylpropionyl-ACPmalonyl-[acyl-carrier-protein] C-acyltransferase (decarboxylating), EC 2.3.1.41
   2-methylpropionyl-ACP,isobutyryl-ACP + H+ + Malonyl-[acyl-carrier protein] → 4-methyl-3-oxo-pentanoyl-ACP + acyl carrier protein + CO2  (cytosol)
   Genes: g.208696.CDS.969 and g.208696.CDS.1046
   MetaNetX MNXR47568

26. 4-methyl-3-oxo-pentanoyl-ACPNADP+ oxidoreductase, EC 1.1.1.100
   4-methyl-3-oxo-pentanoyl-ACP + H+ + NADPH ⇌ 4-methyl-3-hydroxy-pentanoyl-ACP + NADP+  (cytosol)
   Genes: g.208696.CDS.1645 or g.208696.CDS.1970 or g.208696.CDS.632 or g.208696.CDS.2857 or g.208696.CDS.149 or g.208696.CDS.2382 or g.208696.CDS.1331 or g.208696.CDS.114 or g.208696.CDS.195 or g.208696.CDS.2853
   MetaNetX MNXR27684

27. 4-methyl-3-hydroxy-pentanoyl-ACP hydro-lyase, EC 4.2.1.59
   4-methyl-3-hydroxy-pentanoyl-ACP → 4-methyl-trans-pent-2-enoyl-ACP + H2O  (cytosol)
   Genes: g.208696.CDS.1679
   MetaNetX MNXR27685

28. 3-methylbutanoyl-ACPmalonyl-[acyl-carrier-protein] C-acyltransferase (decarboxylating), EC 2.3.1.41
   3-methylbutanoyl-ACP,isovaleryl-ACP + H+ + Malonyl-[acyl-carrier protein] → 5-methyl-3-oxo-hexanoyl-ACP + acyl carrier protein + CO2  (cytosol)
   Genes: g.208696.CDS.1046 and g.208696.CDS.969
   MetaNetX MNXR47561

29. 5-methyl-3-oxo-hexanoyl-ACPNADP+ oxidoreductase, EC 1.1.1.100
   5-methyl-3-oxo-hexanoyl-ACP + H+ + NADPH ⇌ 5-methyl-3-hydroxy-hexanoyl-ACP + NADP+  (cytosol)
   Genes: g.208696.CDS.632 or g.208696.CDS.1970 or g.208696.CDS.1645 or g.208696.CDS.1331 or g.208696.CDS.2382 or g.208696.CDS.149 or g.208696.CDS.2857 or g.208696.CDS.195 or g.208696.CDS.114 or g.208696.CDS.2853
   MetaNetX MNXR27659

30. 5-methyl-3-hydroxy-hexanoyl-ACP hydro-lyase, EC 4.2.1.59
   5-methyl-3-hydroxy-hexanoyl-ACP → 5-methyl-trans-hex-2-enoyl-ACP + H2O  (cytosol)
   Genes: g.208696.CDS.1679
   MetaNetX MNXR27660

31. 5-methyl-trans-hex-2-enoyl-ACPNAD+ oxidoreductase (A-specific), EC 1.3.1.9
   5-methyl-trans-hex-2-enoyl-ACP + H+ + NADH → 5-methyl-hexanoyl-ACP + NAD+  (cytosol)
   MetaNetX MNXR27713

32. 5-methyl-hexanoyl-ACPmalonyl-[acyl-carrier-protein] C-acyltransferase (decarboxylating), EC 2.3.1.41
   5-methyl-hexanoyl-ACP + H+ + Malonyl-[acyl-carrier protein] → 7-methyl-3-oxo-octanoyl-ACP + acyl carrier protein + CO2  (cytosol)
   Genes: g.208696.CDS.969 and g.208696.CDS.1046
   MetaNetX MNXR47562

33. 7-methyl-3-oxo-octanoyl-ACPNADP+ oxidoreductase, EC 1.1.1.100
   7-methyl-3-oxo-octanoyl-ACP + H+ + NADPH ⇌ 7-methyl-3-hydroxy-octanoyl-ACP + NADP+  (cytosol)
   Genes: g.208696.CDS.1331 or g.208696.CDS.2382 or g.208696.CDS.2857 or g.208696.CDS.149 or g.208696.CDS.632 or g.208696.CDS.1645 or g.208696.CDS.1970 or g.208696.CDS.2853 or g.208696.CDS.195 or g.208696.CDS.114
   MetaNetX MNXR27663

34. 7-methyl-3-hydroxy-octanoyl-ACP hydro-lyase, EC 4.2.1.59
   7-methyl-3-hydroxy-octanoyl-ACP → 7-methyl-trans-oct-2-enoyl-ACP + H2O  (cytosol)
   Genes: g.208696.CDS.1679
   MetaNetX MNXR27664

35. 7mtoct2eACP[c][e]:nad[c]P+ oxidoreductase (A-specific), EC 1.3.1.10
   7-methyl-trans-oct-2-enoyl-ACP + H+ + NADPH → 7-methyl-octanoyl-ACP + NADP+  (cytosol)
   MetaNetX MNXR27665

36. 7-methyl-octanoyl-ACPmalonyl-[acyl-carrier-protein] C-acyltransferase (decarboxylating), EC 2.3.1.41
   7-methyl-octanoyl-ACP + H+ + Malonyl-[acyl-carrier protein] → 9-methyl-3-oxo-decanoyl-ACP + acyl carrier protein + CO2  (cytosol)
   Genes: g.208696.CDS.969 and g.208696.CDS.1046
   MetaNetX MNXR47563

37. 9-methyl-3-oxo-decanoyl-ACPNADP+ oxidoreductase, EC 1.1.1.100
   9-methyl-3-oxo-decanoyl-ACP + H+ + NADPH ⇌ 9-methyl-3-hydroxy-decanoyl-ACP + NADP+  (cytosol)
   Genes: g.208696.CDS.2853 or g.208696.CDS.195 or g.208696.CDS.114 or g.208696.CDS.2857 or g.208696.CDS.149 or g.208696.CDS.2382 or g.208696.CDS.1331 or g.208696.CDS.1645 or g.208696.CDS.1970 or g.208696.CDS.632
   MetaNetX MNXR27667

38. 9-methyl-3-hydroxy-decanoyl-ACP hydro-lyase, EC 4.2.1.59
   9-methyl-3-hydroxy-decanoyl-ACP → 9-methyl-trans-dec-2-enoyl-ACP + H2O  (cytosol)
   Genes: g.208696.CDS.1679
   MetaNetX MNXR27668

39. 9-methyl-trans-dec-2-enoyl-ACPNAD+ oxidoreductase (A-specific), EC 1.3.1.9
   9-methyl-trans-dec-2-enoyl-ACP + H+ + NADH → 9-methyl-decanoyl-ACP + NAD+  (cytosol)
   MetaNetX MNXR27715

40. 9-methyl-decanoyl-ACPmalonyl-[acyl-carrier-protein] C-acyltransferase (decarboxylating), EC 2.3.1.41
   9-methyl-decanoyl-ACP + H+ + Malonyl-[acyl-carrier protein] → 11-methyl-3-oxo-dodecanoyl-ACP + acyl carrier protein + CO2  (cytosol)
   Genes: g.208696.CDS.969 and g.208696.CDS.1046
   MetaNetX MNXR47564

41. 11-methyl-3-oxo-dodecanoyl-ACPNADP+ oxidoreductase, EC 1.1.1.100
   11-methyl-3-oxo-dodecanoyl-ACP + H+ + NADPH ⇌ 11-methyl-3-hydroxy-dodecanoyl-ACP + NADP+  (cytosol)
   Genes: g.208696.CDS.195 or g.208696.CDS.114 or g.208696.CDS.2853 or g.208696.CDS.1645 or g.208696.CDS.1970 or g.208696.CDS.632 or g.208696.CDS.2857 or g.208696.CDS.149 or g.208696.CDS.1331 or g.208696.CDS.2382
   MetaNetX MNXR27671

42. 11-methyl-3-hydroxy-dodecanoyl-ACP hydro-lyase, EC 4.2.1.59
   11-methyl-3-hydroxy-dodecanoyl-ACP → 11-methyl-trans-dodec-2-enoyl-ACP + H2O  (cytosol)
   Genes: g.208696.CDS.1679
   MetaNetX MNXR27672

43. 11-methyl-trans-dodec-2-enoyl-ACPNAD+ oxidoreductase (A-specific), EC 1.3.1.9
   11-methyl-trans-dodec-2-enoyl-ACP + H+ + NADH → 11-methyl-dodecanoyl-ACP + NAD+  (cytosol)
   MetaNetX MNXR27716

44. 11-methyl-dodecanoyl-ACPmalonyl-[acyl-carrier-protein] C-acyltransferase (decarboxylating), EC 2.3.1.41
   11-methyl-dodecanoyl-ACP + H+ + Malonyl-[acyl-carrier protein] → 13-methyl-3-oxo-tetra-decanoyl-ACP + acyl carrier protein + CO2  (cytosol)
   Genes: g.208696.CDS.1046 and g.208696.CDS.969
   MetaNetX MNXR47565

45. 13-methyl-3-oxo-tetra-decanoyl-ACPNADP+ oxidoreductase, EC 1.1.1.100
   13-methyl-3-oxo-tetra-decanoyl-ACP + H+ + NADPH ⇌ 13-methyl-3-hydroxy-tetra-decanoyl-ACP + NADP+  (cytosol)
   Genes: g.208696.CDS.2853 or g.208696.CDS.114 or g.208696.CDS.195 or g.208696.CDS.2382 or g.208696.CDS.1331 or g.208696.CDS.149 or g.208696.CDS.2857 or g.208696.CDS.632 or g.208696.CDS.1970 or g.208696.CDS.1645
   MetaNetX MNXR27675

46. 13-methyl-3-hydroxy-tetra-decanoyl-ACP hydro-lyase, EC 4.2.1.59
   13-methyl-3-hydroxy-tetra-decanoyl-ACP → 13-methyl-trans-tetra-dec-2-enoyl-ACP + H2O  (cytosol)
   Genes: g.208696.CDS.1679
   MetaNetX MNXR27676

47. 13-methyl-trans-tetra-dec-2-enoyl-ACPNAD+ oxidoreductase (A-specific), EC 1.3.1.9
   13-methyl-trans-tetra-dec-2-enoyl-ACP + H+ + NADH → 13-methyl-tetra-decanoyl-ACP + NAD+  (cytosol)
   MetaNetX MNXR27717

48. 13-methyl-tetra-decanoyl-ACPmalonyl-[acyl-carrier-protein] C-acyltransferase (decarboxylating), EC 2.3.1.41
   13-methyl-tetra-decanoyl-ACP + H+ + Malonyl-[acyl-carrier protein] → 15-methyl-3-oxo-hexa-decanoyl-ACP + acyl carrier protein + CO2  (cytosol)
   Genes: g.208696.CDS.969 and g.208696.CDS.1046
   MetaNetX MNXR47566

49. 15-methyl-3-oxo-hexa-decanoyl-ACPNADP+ oxidoreductase, EC 1.1.1.100
   15-methyl-3-oxo-hexa-decanoyl-ACP + H+ + NADPH ⇌ 15-methyl-3-hydroxy-hexa-decanoyl-ACP + NADP+  (cytosol)
   Genes: g.208696.CDS.2853 or g.208696.CDS.195 or g.208696.CDS.114 or g.208696.CDS.2857 or g.208696.CDS.149 or g.208696.CDS.2382 or g.208696.CDS.1331 or g.208696.CDS.1645 or g.208696.CDS.1970 or g.208696.CDS.632
   MetaNetX MNXR27679

50. 15-methyl-3-hydroxy-hexa-decanoyl-ACP hydro-lyase, EC 4.2.1.59
   15-methyl-3-hydroxy-hexa-decanoyl-ACP → 15-methyl-trans-hexa-dec-2-enoyl-ACP + H2O  (cytosol)
   Genes: g.208696.CDS.1679
   MetaNetX MNXR27680

51. 15-methyl-trans-hexa-dec-2-enoyl-ACPNAD+ oxidoreductase (A-specific), EC 1.3.1.9
   15-methyl-trans-hexa-dec-2-enoyl-ACP + H+ + NADH → 15-methyl-hexa-decanoyl-ACP + NAD+  (cytosol)
   MetaNetX MNXR27718

52. 4-methyl-3-oxo-hexanoyl-ACPmalonyl-[acyl-carrier-protein] C-acyltransferase (decarboxylating), EC 2.3.1.41
   2-methylbutanoyl-ACP,2-methylbutyryl-ACP + H+ + Malonyl-[acyl-carrier protein] → 4-methyl-3-oxo-hexanoyl-ACP + acyl carrier protein + CO2  (cytosol)
   Genes: g.208696.CDS.1046 and g.208696.CDS.969
   MetaNetX MNXR47554

53. 4-methyl-3-oxo-hexanoyl-ACPNADP+ oxidoreductase, EC 1.1.1.100
   4-methyl-3-oxo-hexanoyl-ACP + H+ + NADPH ⇌ 4-methyl-3-hydroxy-hexanoyl-ACP + NADP+  (cytosol)
   Genes: g.208696.CDS.632 or g.208696.CDS.1970 or g.208696.CDS.1645 or g.208696.CDS.2382 or g.208696.CDS.1331 or g.208696.CDS.2857 or g.208696.CDS.149 or g.208696.CDS.114 or g.208696.CDS.195 or g.208696.CDS.2853
   MetaNetX MNXR27634

54. 4-methyl-3-hydroxy-hexanoyl-ACP hydro-lyase, EC 4.2.1.59
   4-methyl-3-hydroxy-hexanoyl-ACP → 4-methyl-trans-hex-2-enoyl-ACP + H2O  (cytosol)
   Genes: g.208696.CDS.1679
   MetaNetX MNXR27635

55. 4-methyl-trans-hex-2-enoyl-ACPNAD+ oxidoreductase (A-specific), EC 1.3.1.9
   4-methyl-trans-hex-2-enoyl-ACP + H+ + NADH → 4-methyl-hexanoyl-ACP + NAD+  (cytosol)
   MetaNetX MNXR27707

56. 4-methyl-hexanoyl-ACPmalonyl-[acyl-carrier-protein] C-acyltransferase (decarboxylating), EC 2.3.1.41
   4-methyl-hexanoyl-ACP + H+ + Malonyl-[acyl-carrier protein] → 6-methyl-3-oxo-octanoyl-ACP + acyl carrier protein + CO2  (cytosol)
   Genes: g.208696.CDS.969 and g.208696.CDS.1046
   MetaNetX MNXR47555

57. 6-methyl-3-oxo-octanoyl-ACPNADP+ oxidoreductase, EC 1.1.1.100
   6-methyl-3-oxo-octanoyl-ACP + H+ + NADPH ⇌ 6-methyl-3-hydroxy-octanoyl-ACP + NADP+  (cytosol)
   Genes: g.208696.CDS.114 or g.208696.CDS.195 or g.208696.CDS.2853 or g.208696.CDS.632 or g.208696.CDS.1645 or g.208696.CDS.1970 or g.208696.CDS.1331 or g.208696.CDS.2382 or g.208696.CDS.149 or g.208696.CDS.2857
   MetaNetX MNXR27638

58. 6-methyl-3-hydroxy-octanoyl-ACP hydro-lyase, EC 4.2.1.59
   6-methyl-3-hydroxy-octanoyl-ACP → 6-methyl-trans-oct-2-enoyl-ACP + H2O  (cytosol)
   Genes: g.208696.CDS.1679
   MetaNetX MNXR27639

59. 6-methyl-trans-oct-2-enoyl-ACPNAD+ oxidoreductase (A-specific), EC 1.3.1.9
   6-methyl-trans-oct-2-enoyl-ACP + H+ + NADH → 6-methyl-octanoyl-ACP + NAD+  (cytosol)
   MetaNetX MNXR27708

60. 6-methyl-octanoyl-ACPmalonyl-[acyl-carrier-protein] C-acyltransferase (decarboxylating), EC 2.3.1.41
   6-methyl-octanoyl-ACP + H+ + Malonyl-[acyl-carrier protein] → 8-methyl-3-oxo-decanoyl-ACP + acyl carrier protein + CO2  (cytosol)
   Genes: g.208696.CDS.969 and g.208696.CDS.1046
   MetaNetX MNXR47556

61. 8-methyl-3-oxo-decanoyl-ACPNADP+ oxidoreductase, EC 1.1.1.100
   8-methyl-3-oxo-decanoyl-ACP + H+ + NADPH ⇌ 8-methyl-3-hydroxy-decanoyl-ACP + NADP+  (cytosol)
   Genes: g.208696.CDS.2857 or g.208696.CDS.149 or g.208696.CDS.2382 or g.208696.CDS.1331 or g.208696.CDS.1645 or g.208696.CDS.1970 or g.208696.CDS.632 or g.208696.CDS.2853 or g.208696.CDS.114 or g.208696.CDS.195
   MetaNetX MNXR27642

62. 8-methyl-3-hydroxy-decanoyl-ACP hydro-lyase, EC 4.2.1.59
   8-methyl-3-hydroxy-decanoyl-ACP → 8-methyl-trans-dec-2-enoyl-ACP + H2O  (cytosol)
   Genes: g.208696.CDS.1679
   MetaNetX MNXR27643

63. 8-methyl-trans-dec-2-enoyl-ACPNAD+ oxidoreductase (A-specific), EC 1.3.1.9
   8-methyl-trans-dec-2-enoyl-ACP + H+ + NADH → 8-methyl-decanoyl-ACP + NAD+  (cytosol)
   MetaNetX MNXR27709

64. 8-methyl-decanoyl-ACPmalonyl-[acyl-carrier-protein] C-acyltransferase (decarboxylating), EC 2.3.1.41
   8-methyl-decanoyl-ACP + H+ + Malonyl-[acyl-carrier protein] → 10-methyl-3-oxo-dodecanoyl-ACP + acyl carrier protein + CO2  (cytosol)
   Genes: g.208696.CDS.969 and g.208696.CDS.1046
   MetaNetX MNXR47557

65. 10-methyl-3-oxo-dodecanoyl-ACPNADP+ oxidoreductase, EC 1.1.1.100
   10-methyl-3-oxo-dodecanoyl-ACP + H+ + NADPH ⇌ 10-methyl-3-hydroxy-dodecanoyl-ACP + NADP+  (cytosol)
   Genes: g.208696.CDS.114 or g.208696.CDS.195 or g.208696.CDS.2853 or g.208696.CDS.632 or g.208696.CDS.1645 or g.208696.CDS.1970 or g.208696.CDS.2382 or g.208696.CDS.1331 or g.208696.CDS.149 or g.208696.CDS.2857
   MetaNetX MNXR27646

66. 10-methyl-3-hydroxy-dodecanoyl-ACP hydro-lyase, EC 4.2.1.59
   10-methyl-3-hydroxy-dodecanoyl-ACP → 10-methyl-trans-dodec-2-enoyl-ACP + H2O  (cytosol)
   Genes: g.208696.CDS.1679
   MetaNetX MNXR27647

67. 10-methyl-trans-dodec-2-enoyl-ACPNAD+ oxidoreductase (A-specific), EC 1.3.1.9
   10-methyl-trans-dodec-2-enoyl-ACP + H+ + NADH → 10-methyl-dodecanoyl-ACP + NAD+  (cytosol)
   MetaNetX MNXR27710

68. 10-methyl-dodecanoyl-ACPmalonyl-[acyl-carrier-protein] C-acyltransferase (decarboxylating), EC 2.3.1.41
   10-methyl-dodecanoyl-ACP + H+ + Malonyl-[acyl-carrier protein] → 12-methyl-3-oxo-tetra-decanoyl-ACP + acyl carrier protein + CO2  (cytosol)
   Genes: g.208696.CDS.969 and g.208696.CDS.1046
   MetaNetX MNXR47558

69. 12-methyl-3-oxo-tetra-decanoyl-ACPNADP+ oxidoreductase, EC 1.1.1.100
   12-methyl-3-oxo-tetra-decanoyl-ACP + H+ + NADPH ⇌ 12-methyl-3-hydroxy-tetra-decanoyl-ACP + NADP+  (cytosol)
   Genes: g.208696.CDS.2853 or g.208696.CDS.195 or g.208696.CDS.114 or g.208696.CDS.2857 or g.208696.CDS.149 or g.208696.CDS.1331 or g.208696.CDS.2382 or g.208696.CDS.1645 or g.208696.CDS.1970 or g.208696.CDS.632
   MetaNetX MNXR27650

70. 12-methyl-3-hydroxy-tetra-decanoyl-ACP hydro-lyase, EC 4.2.1.59
   12-methyl-3-hydroxy-tetra-decanoyl-ACP → 12-methyl-trans-tetra-dec-2-enoyl-ACP + H2O  (cytosol)
   Genes: g.208696.CDS.1679
   MetaNetX MNXR27651

71. 12-methyl-trans-tetra-dec-2-enoyl-ACPNAD+ oxidoreductase (A-specific), EC 1.3.1.9
   12-methyl-trans-tetra-dec-2-enoyl-ACP + H+ + NADH → 12-methyl-tetra-decanoyl-ACP + NAD+  (cytosol)
   MetaNetX MNXR27711

72. 12-methyl-tetra-decanoyl-ACPmalonyl-[acyl-carrier-protein] C-acyltransferase (decarboxylating), EC 2.3.1.41
   12-methyl-tetra-decanoyl-ACP + H+ + Malonyl-[acyl-carrier protein] → 14-methyl-3-oxo-hexa-decanoyl-ACP + acyl carrier protein + CO2  (cytosol)
   Genes: g.208696.CDS.969 and g.208696.CDS.1046
   MetaNetX MNXR47559

73. 14-methyl-3-oxo-hexa-decanoyl-ACPNADP+ oxidoreductase, EC 1.1.1.100
   14-methyl-3-oxo-hexa-decanoyl-ACP + H+ + NADPH ⇌ 14-methyl-3-hydroxy-hexa-decanoyl-ACP + NADP+  (cytosol)
   Genes: g.208696.CDS.2853 or g.208696.CDS.195 or g.208696.CDS.114 or g.208696.CDS.2382 or g.208696.CDS.1331 or g.208696.CDS.2857 or g.208696.CDS.149 or g.208696.CDS.632 or g.208696.CDS.1645 or g.208696.CDS.1970
   MetaNetX MNXR27654

74. 14-methyl-3-hydroxy-hexa-decanoyl-ACP hydro-lyase, EC 4.2.1.59
   14-methyl-3-hydroxy-hexa-decanoyl-ACP → 14-methyl-trans-hexa-dec-2-enoyl-ACP + H2O  (cytosol)
   Genes: g.208696.CDS.1679
   MetaNetX MNXR27655

75. 14-methyl-trans-hexa-dec-2-enoyl-ACPNAD+ oxidoreductase (A-specific), EC 1.3.1.9
   14-methyl-trans-hexa-dec-2-enoyl-ACP + H+ + NADH → 14-methyl-hexa-decanoyl-ACP + NAD+  (cytosol)
   MetaNetX MNXR27712

76. 4-methyl-pentanoyl-ACPmalonyl-[acyl-carrier-protein] C-acyltransferase (decarboxylating), EC 2.3.1.41
   4-methyl-pentanoyl-ACP + H+ + Malonyl-[acyl-carrier protein] → 6-methyl-3-oxo-heptanoyl-ACP + acyl carrier protein + CO2  (cytosol)
   Genes: g.208696.CDS.1046 and g.208696.CDS.969
   MetaNetX MNXR47569

77. 6-methyl-3-oxo-heptanoyl-ACPNADP+ oxidoreductase, EC 1.1.1.100
   6-methyl-3-oxo-heptanoyl-ACP + H+ + NADPH ⇌ 6-methyl-3-hydroxy-heptanoyl-ACP + NADP+  (cytosol)
   Genes: g.208696.CDS.1970 or g.208696.CDS.1645 or g.208696.CDS.632 or g.208696.CDS.2857 or g.208696.CDS.149 or g.208696.CDS.2382 or g.208696.CDS.1331 or g.208696.CDS.195 or g.208696.CDS.114 or g.208696.CDS.2853
   MetaNetX MNXR27688

78. 6-methyl-3-hydroxy-heptanoyl-ACP hydro-lyase, EC 4.2.1.59
   6-methyl-3-hydroxy-heptanoyl-ACP → 6-methyl-trans-hept-2-enoyl-ACP + H2O  (cytosol)
   Genes: g.208696.CDS.1679
   MetaNetX MNXR27689

79. 3-oxoacyl-[acyl-carrier-protein] synthase (n-C6:0), EC 2.3.1.41
   Butyryl-ACP (n-C4:0ACP) + H+ + Malonyl-[acyl-carrier protein] → 3-Oxohexanoyl-[acyl-carrier protein] + acyl carrier protein + CO2  (cytosol)
   Genes: g.208696.CDS.969 and g.208696.CDS.1046
   MetaNetX MNXR81385

80. 3-oxoacyl-[acyl-carrier-protein] reductase (n-C6:0), EC 1.1.1.100
   3-Oxohexanoyl-[acyl-carrier protein] + H+ + NADPH ⇌ (R)-3-Hydroxyhexanoyl-[acyl-carrier protein] + NADP+  (cytosol)
   Genes: g.208696.CDS.2382 or g.208696.CDS.1331 or g.208696.CDS.149 or g.208696.CDS.2857 or g.208696.CDS.632 or g.208696.CDS.1970 or g.208696.CDS.1645 or g.208696.CDS.2853 or g.208696.CDS.195 or g.208696.CDS.114
   MetaNetX MNXR68190

81. 3-hydroxyacyl-[acyl-carrier-protein] dehydratase (n-C6:0), EC 4.2.1.59
   (R)-3-Hydroxyhexanoyl-[acyl-carrier protein] → H2O + trans-Hex-2-enoyl-[acyl-carrier protein]  (cytosol)
   Genes: g.208696.CDS.1679
   MetaNetX MNXR68177

82. 6-methyl-heptanoyl-ACPmalonyl-[acyl-carrier-protein] C-acyltransferase (decarboxylating), EC 2.3.1.41
   6-methyl-heptanoyl-ACP + H+ + Malonyl-[acyl-carrier protein] → 8-methyl-3-oxo-nonanoyl-ACP + acyl carrier protein + CO2  (cytosol)
   Genes: g.208696.CDS.1046 and g.208696.CDS.969
   MetaNetX MNXR47570

83. 8-methyl-3-oxo-nonanoyl-ACPNADP+ oxidoreductase, EC 1.1.1.100
   8-methyl-3-oxo-nonanoyl-ACP + H+ + NADPH ⇌ 8-methyl-3-hydroxy-nonanoyl-ACP + NADP+  (cytosol)
   Genes: g.208696.CDS.632 or g.208696.CDS.1970 or g.208696.CDS.1645 or g.208696.CDS.1331 or g.208696.CDS.2382 or g.208696.CDS.2857 or g.208696.CDS.149 or g.208696.CDS.195 or g.208696.CDS.114 or g.208696.CDS.2853
   MetaNetX MNXR27692

84. 8-methyl-3-hydroxy-nonanoyl-ACP hydro-lyase, EC 4.2.1.59
   8-methyl-3-hydroxy-nonanoyl-ACP → 8-methyl-trans-non-2-enoyl-ACP + H2O  (cytosol)
   Genes: g.208696.CDS.1679
   MetaNetX MNXR27693

85. 3-oxoacyl-[acyl-carrier-protein] synthase (n-C8:0), EC 2.3.1.41
   H+ + Hexanoyl-ACP (n-C6:0ACP) + Malonyl-[acyl-carrier protein] → 3-Oxooctanoyl-[acyl-carrier protein] + acyl carrier protein + CO2  (cytosol)
   Genes: g.208696.CDS.1046 and g.208696.CDS.969
   MetaNetX MNXR81386

86. 3-oxoacyl-[acyl-carrier-protein] reductase (n-C8:0), EC 1.1.1.100
   3-Oxooctanoyl-[acyl-carrier protein] + H+ + NADPH ⇌ (R)-3-Hydroxyoctanoyl-[acyl-carrier protein] + NADP+  (cytosol)
   Genes: g.208696.CDS.2853 or g.208696.CDS.114 or g.208696.CDS.195 or g.208696.CDS.2382 or g.208696.CDS.1331 or g.208696.CDS.2857 or g.208696.CDS.149 or g.208696.CDS.632 or g.208696.CDS.1645 or g.208696.CDS.1970
   MetaNetX MNXR68191

87. 3-hydroxyacyl-[acyl-carrier-protein] dehydratase (n-C8:0), EC 4.2.1.59
   (R)-3-Hydroxyoctanoyl-[acyl-carrier protein] → H2O + trans-Oct-2-enoyl-[acyl-carrier protein]  (cytosol)
   Genes: g.208696.CDS.1679
   MetaNetX MNXR68178

88. 8-methyl-nonanoyl-ACPmalonyl-[acyl-carrier-protein] C-acyltransferase (decarboxylating), EC 2.3.1.41
   8-methyl-nonanoyl-ACP + H+ + Malonyl-[acyl-carrier protein] → 10-methyl-3-oxo-undecanoyl-ACP + acyl carrier protein + CO2  (cytosol)
   Genes: g.208696.CDS.969 and g.208696.CDS.1046
   MetaNetX MNXR47571

89. 10-methyl-3-oxo-undecanoyl-ACPNADP+ oxidoreductase, EC 1.1.1.100
   10-methyl-3-oxo-undecanoyl-ACP + H+ + NADPH ⇌ 10-methyl-3-hydroxy-undecanoyl-ACP + NADP+  (cytosol)
   Genes: g.208696.CDS.2857 or g.208696.CDS.149 or g.208696.CDS.2382 or g.208696.CDS.1331 or g.208696.CDS.1970 or g.208696.CDS.1645 or g.208696.CDS.632 or g.208696.CDS.2853 or g.208696.CDS.195 or g.208696.CDS.114
   MetaNetX MNXR27696

90. 10-methyl-3-hydroxy-undecanoyl-ACP hydro-lyase, EC 4.2.1.59
   10-methyl-3-hydroxy-undecanoyl-ACP → 10-methyl-trans-undec-2-enoyl-ACP + H2O  (cytosol)
   Genes: g.208696.CDS.1679
   MetaNetX MNXR27697

91. enoyl-[acyl-carrier-protein] reductase (NADH) (n-C12:1), EC 1.3.1.9
   H+ + NADH + trans-3-cis-5-dodecenoyl-[acyl-carrier protein] → cis-dodec-5-enoyl-[acyl-carrier protein] (n-C12:1) + NAD+  (cytosol)

92. 3-oxoacyl-[acyl-carrier-protein] synthase (n-C14:1), EC 2.3.1.41
   cis-dodec-5-enoyl-[acyl-carrier protein] (n-C12:1) + H+ + Malonyl-[acyl-carrier protein] → 3-oxo-cis-myristol-7-eoyl-[acyl-carrier protein] + acyl carrier protein + CO2  (cytosol)

93. 3-hydroxyacyl-CoA ((R)-3-hydroxybutanoyl-CoA), EC 4.2.1.55
   (R)-3-hydroxybutanoyl-CoA(4-) ⇌ crotonoyl-CoA(4-) + H2O  (cytosol)
   Genes: g.208696.CDS.2712 or g.208696.CDS.2700 or g.208696.CDS.988 or g.208696.CDS.4
   MetaNetX MNXR154

94. 3-hydroxyacyl-CoA dehydratase (3-hydroxybutanoyl-CoA), EC 4.2.1.17
   (S)-3-hydroxybutanoyl-CoA(4-) ⇌ crotonoyl-CoA(4-) + H2O  (cytosol)
   MetaNetX MNXR1863

95. fatty-acid--CoA ligase (tetradecanoate)
   ATP + CoA + tetradecanoate (n-C14:0) ⇌ AMP + Diphosphate + Tetradecanoyl-CoA (n-C14:0CoA)  (cytosol)
   Genes: g.208696.CDS.317 or g.208696.CDS.2420 or g.208696.CDS.2615 or g.208696.CDS.2265
   MetaNetX MNXR99145

96. C160 Fatty Acid Activation, EC 6.2.1.3
   ATP + CoA + Hexadecanoate (n-C16:0) → AMP + Palmitoyl-CoA (n-C16:0CoA) + Diphosphate  (cytosol)
   Genes: g.208696.CDS.2265 or g.208696.CDS.2615 or g.208696.CDS.2420 or g.208696.CDS.317

97. Fatty-Acid- Coenzyme A Ligase (Hexadecenoate)
   ATP + CoA + Hexadecenoate (n-C16:1) ⇌ AMP + Hexadecenoyl-CoA (n-C16:1CoA) + Diphosphate  (cytosol)
   Genes: g.208696.CDS.2420 or g.208696.CDS.2615 or g.208696.CDS.317 or g.208696.CDS.2265
   MetaNetX MNXR99156

98. C180 Fatty Acid Activation, EC 6.2.1.3
   ATP + CoA + octadecanoate (n-C18:0) → AMP + Diphosphate + Stearoyl-CoA (n-C18:0CoA)  (cytosol)
   Genes: g.208696.CDS.2615 or g.208696.CDS.2420 or g.208696.CDS.317 or g.208696.CDS.2265

99. C181 Fatty Acid Activation, EC 6.2.1.3
   ATP + CoA + octadecenoate (n-C18:1) → AMP + Octadecenoyl-CoA (n-C18:1CoA) + Diphosphate  (cytosol)
   Genes: g.208696.CDS.2265 or g.208696.CDS.2615 or g.208696.CDS.2420 or g.208696.CDS.317

100. fatty-acid--CoA ligase (ANTEISO15), EC 6.2.1.3
   ATP + CoA + Fatty acid (Anteiso-C15:0) ⇌ fa4coa,Anteiso-C15:0 CoA Anteisopentadecanoyl-CoA + AMP + Diphosphate  (cytosol)
   Genes: g.208696.CDS.317 or g.208696.CDS.2420 or g.208696.CDS.2615 or g.208696.CDS.2265
   MetaNetX MNXR27602

101. fatty-acid--CoA ligase (ANTEISO17), EC 6.2.1.3
   ATP + CoA + Fatty acid (Anteiso-C17:0) ⇌ fa12coa,Anteiso-C17:0 CoA Anteisoheptadecanoyl-CoA + AMP + Diphosphate  (cytosol)
   Genes: g.208696.CDS.2265 or g.208696.CDS.2420 or g.208696.CDS.2615 or g.208696.CDS.317
   MetaNetX MNXR27605

102. fatty-acid--CoA ligase (ISO14), EC 6.2.1.3
   ATP + CoA + Fatty acid (Iso-C14:0) ⇌ AMP + fa1coa,Iso-C14:0 CoA Isotetradecanoyl-CoA + Diphosphate  (cytosol)
   Genes: g.208696.CDS.2615 or g.208696.CDS.2420 or g.208696.CDS.317 or g.208696.CDS.2265
   MetaNetX MNXR27601

103. fatty-acid--CoA ligase (ISO15), EC 6.2.1.3
   ATP + CoA + Fatty acid (Iso-C15:0) ⇌ AMP + fa3coa,Iso-C15:0 CoA Isopentadecanoyl-CoA + Diphosphate  (cytosol)
   Genes: g.208696.CDS.317 or g.208696.CDS.2420 or g.208696.CDS.2615 or g.208696.CDS.2265
   MetaNetX MNXR27603

104. fatty-acid--CoA ligase (ISO16), EC 6.2.1.3
   ATP + CoA + Fatty acid (iso-C16:0) ⇌ AMP + fa6coa,Iso-C16:0 CoA Isohexadecanoyl-CoA + Diphosphate  (cytosol)
   Genes: g.208696.CDS.2265 or g.208696.CDS.2420 or g.208696.CDS.2615 or g.208696.CDS.317
   MetaNetX MNXR27604

105. fatty-acid--CoA ligase (ISO17), EC 6.2.1.3
   ATP + CoA + Fatty acid (Iso-C17:0) ⇌ AMP + fa11coa, Iso-C17:0 CoA Isoheptadecanoyl-CoA + Diphosphate  (cytosol)
   Genes: g.208696.CDS.2265 or g.208696.CDS.317 or g.208696.CDS.2615 or g.208696.CDS.2420
   MetaNetX MNXR27606

106. 3-hydroxyacyl-CoA dehydrogenase (acetoacetyl-CoA), EC 1.1.1.35
   Acetoacetyl-CoA + H+ + NADH ⇌ (S)-3-hydroxybutanoyl-CoA(4-) + NAD+  (cytosol)
   MetaNetX MNXR2899

107. beta-ketoacyl-ACP synthase, EC 2.3.1.41
   Acetyl-ACP + H+ + Malonyl-[acyl-carrier protein] → acyl carrier protein + Acetoacetyl-ACP + CO2  (cytosol)
   Genes: g.208696.CDS.1046 and g.208696.CDS.969
   MetaNetX MNXR83172

108. 3-oxoacyl-[acyl-carrier-protein] reductase (n-C4:0), EC 1.1.1.100
   Acetoacetyl-ACP + H+ + NADPH ⇌ (3R)-3-Hydroxyacyl-[acyl-carrier protein] + NADP+  (cytosol)
   Genes: g.208696.CDS.114 or g.208696.CDS.195 or g.208696.CDS.2853 or g.208696.CDS.632 or g.208696.CDS.1645 or g.208696.CDS.1970 or g.208696.CDS.2382 or g.208696.CDS.1331 or g.208696.CDS.2857 or g.208696.CDS.149
   MetaNetX MNXR74285

109. 3-hydroxyacyl-[acyl-carrier-protein] dehydratase (n-C4:0), EC 4.2.1.59
   (3R)-3-Hydroxyacyl-[acyl-carrier protein] → But-2-enoyl-[acyl-carrier protein] + H2O  (cytosol)
   Genes: g.208696.CDS.1679
   MetaNetX MNXR71008